# Carbapenem biosynthesis - Pasteurellaceae bacterium NI1060
KEGG pathway pban00332
Organism: Pasteurellaceae bacterium NI1060 (Prokaryotes > Bacteria > other Gammaproteobacteria > unclassified Pasteurellaceae)
Projected from a reference pathway through KEGG orthologs, so not all of it need apply to this organism.
Only part of this genome's gene assignments is listed here.
Class: Metabolism > Biosynthesis of other secondary metabolites

Carbapenems are broad-spectrum beta-lactam antibiotics, which are often considered as the antibiotics of last resort. A naturally occurring carbapenem, thienamycin, was first discovered in Streptomyces cattleya. This diagram shows how a simple carbapenem, carbapenem-3-carboxylate, is synthesized from malonyl-CoA and pyrroline-5-carboxylate. For structurally complex carbapenems, such as thienamycin, olivanic acid, epi-thienamycin and carbapenems of the OA-6129 group, uncertainty remains about the mechanism and timing for the inversion of the C-5 carbapenam bridgehead, the desaturation of the C-2/C-3 bond and the attachment of the C-2 and C-6 side chains.

Reactions:
L-Glutamate => L-Glutamyl 5-phosphate. ATP + L-Glutamate <=> ADP + L-Glutamyl 5-phosphate (R00239, EC 2.7.2.11). Catalysed by glutamate 5-kinase: AC062_0647.
L-Glutamyl 5-phosphate => L-Glutamate 5-semialdehyde. L-Glutamate 5-semialdehyde + Orthophosphate + NADP+ <=> L-Glutamyl 5-phosphate + NADPH + H+ (R03313, EC 1.2.1.41). Catalysed by glutamate-5-semialdehyde dehydrogenase: AC062_0192.
